MapMan bin: Lipid metabolism > sphingolipid biosynthesis > serine C-palmitoyltransferase complex > catalytic subunit LCB2
Species: Lonicera japonica
Database: MapMan bin assignment (PLAZA 5.0)
Identifier: 5.4.1.2
Parent bin: Lipid metabolism > sphingolipid biosynthesis > serine C-palmitoyltransferase complex

Genes assigned to this bin (1):
- Lj9C484T8
